# Pyruvate metabolism - Bradyrhizobium sediminis
KEGG pathway bsei00620
Organism: Bradyrhizobium sediminis (Prokaryotes > Bacteria > Alphaproteobacteria > Bradyrhizobium)
The steps and any description are KEGG's general ones. This genome's genes are matched to them by orthology.
Class: Metabolism > Carbohydrate metabolism

## Pyruvate oxidation, pyruvate => acetyl-CoA (module M00307, complete in this genome)
1) Pyruvate + Thiamin diphosphate => 2-(alpha-Hydroxyethyl)thiamine diphosphate. Pyruvate + Thiamin diphosphate <=> 2-(alpha-Hydroxyethyl)thiamine diphosphate + CO2 (R00014, EC 1.2.4.1). Catalysed by pyruvate dehydrogenase E1 component subunit alpha: pdhA (KMZ68_07375), pdhA (KMZ68_14640); pyruvate dehydrogenase E1 component subunit beta: KMZ68_07380, KMZ68_14635; pyruvate dehydrogenase E1 component: KMZ68_09050.
2) 2-(alpha-Hydroxyethyl)thiamine diphosphate + Enzyme N6-(lipoyl)lysine <=> [Dihydrolipoyllysine-residue acetyltransferase] S-acetyldihydrolipoyllysine + Thiamin diphosphate (R03270, EC 1.2.4.1). Catalysed by pyruvate dehydrogenase E1 component subunit alpha: pdhA; pyruvate dehydrogenase E1 component subunit beta: KMZ68_07380, KMZ68_14635; pyruvate dehydrogenase E1 component: KMZ68_09050.
3) [Dihydrolipoyllysine-residue acetyltransferase] S-acetyldihydrolipoyllysine <=> Acetyl-CoA + Enzyme N6-(dihydrolipoyl)lysine. Acetyl-CoA + Enzyme N6-(dihydrolipoyl)lysine <=> CoA + [Dihydrolipoyllysine-residue acetyltransferase] S-acetyldihydrolipoyllysine (R02569, EC 2.3.1.12). Catalysed by pyruvate dehydrogenase E2 component (dihydrolipoyllysine-residue acetyltransferase): KMZ68_14625.
* Alternative to steps 1-3: Pyruvate => Acetyl-CoA. Pyruvate + CoA + NAD+ <=> Acetyl-CoA + CO2 + NADH + H+ (R00209, EC 1.2.1.104). Catalysed by pyruvate dehydrogenase E1 component subunit alpha: pdhA; pyruvate dehydrogenase E1 component subunit beta: KMZ68_07380, KMZ68_14635; pyruvate dehydrogenase E1 component: KMZ68_09050; dihydrolipoyl dehydrogenase: KMZ68_01915, lpdA (KMZ68_14615); pyruvate dehydrogenase E2 component (dihydrolipoyllysine-residue acetyltransferase): KMZ68_14625. Alternatively: 2 Reduced ferredoxin + Acetyl-CoA + CO2 + 2 H+ <=> 2 Oxidized ferredoxin + Pyruvate + CoA (R01196, EC 1.2.7.11). Catalysed by 2-oxoglutarate/2-oxoacid ferredoxin oxidoreductase subunit alpha: KMZ68_06505; 2-oxoglutarate/2-oxoacid ferredoxin oxidoreductase subunit beta: KMZ68_06500.
4) Enzyme N6-(dihydrolipoyl)lysine <=> Enzyme N6-(lipoyl)lysine. Enzyme N6-(dihydrolipoyl)lysine + NAD+ <=> Enzyme N6-(lipoyl)lysine + NADH + H+ (R07618, EC 1.8.1.4). Catalysed by dihydrolipoyl dehydrogenase: KMZ68_01915, lpdA.

## CAM (Crassulacean acid metabolism), dark (module M00168, complete in this genome)
1) Phosphoenolpyruvate + CO2 => Oxaloacetate. Orthophosphate + Oxaloacetate <=> H2O + Phosphoenolpyruvate + CO2 (R00345, EC 4.1.1.31). Catalysed by phosphoenolpyruvate carboxylase: ppc (KMZ68_09550).
2) Oxaloacetate <=> (S)-Malate. (S)-Malate + NAD+ <=> Oxaloacetate + NADH + H+ (R00342, EC 1.1.1.37). Catalysed by malate dehydrogenase: mdh (KMZ68_01875).

## CAM (Crassulacean acid metabolism), light (module M00169, complete in this genome)
1) (S)-Malate <=> Pyruvate + CO2. (S)-Malate + NADP+ <=> Pyruvate + CO2 + NADPH + H+ (R00216, EC 1.1.1.40). Catalysed by malate dehydrogenase (oxaloacetate-decarboxylating)(NADP+): KMZ68_12165, KMZ68_19630.
2) Pyruvate <=> Phosphoenolpyruvate. ATP + Pyruvate + Orthophosphate <=> AMP + Phosphoenolpyruvate + Diphosphate (R00206, EC 2.7.9.1). Catalysed by pyruvate, orthophosphate dikinase: ppdK (KMZ68_07840), KMZ68_13045.

## Further reactions
* Pyruvate <=> Phosphoenolpyruvate. ATP + Pyruvate + H2O <=> AMP + Phosphoenolpyruvate + Orthophosphate (R00199, EC 2.7.9.2). Catalysed by pyruvate, water dikinase: ppsA (KMZ68_08515).
* Phosphoenolpyruvate => Pyruvate. ATP + Pyruvate <=> ADP + Phosphoenolpyruvate (R00200, EC 2.7.1.40). Catalysed by pyruvate kinase: pyk (KMZ68_05065).
* Acetyl phosphate => Acetate. Acetyl phosphate + H2O <=> Acetate + Orthophosphate (R00317, EC 3.6.1.7). Catalysed by acylphosphatase: KMZ68_16215.
* Acetate <=> Acetyl adenylate. ATP + Acetate <=> Diphosphate + Acetyl adenylate (R00316, EC 6.2.1.1). Catalysed by acetyl-CoA synthetase: acs (KMZ68_01260), KMZ68_05545, acsA (KMZ68_07370), KMZ68_11390.
* Acetyl adenylate <=> Acetyl-CoA. Acetyl adenylate + CoA <=> AMP + Acetyl-CoA (R00236, EC 6.2.1.1). Catalysed by acetyl-CoA synthetase: acs, KMZ68_05545, acsA, KMZ68_11390.
* Acetyl-CoA => Acetoacetyl-CoA. 2 Acetyl-CoA <=> CoA + Acetoacetyl-CoA (R00238, EC 2.3.1.9). Catalysed by acetyl-CoA C-acetyltransferase: KMZ68_22200, KMZ68_23945, KMZ68_25280, KMZ68_03835, KMZ68_07270, KMZ68_09480, KMZ68_11260, KMZ68_11330, KMZ68_16380, KMZ68_19365.
* Acetyl-CoA => (S)-Malate. (S)-Malate + CoA <=> Acetyl-CoA + H2O + Glyoxylate (R00472, EC 2.3.3.9). Catalysed by malate synthase: KMZ68_23255.
* Oxaloacetate => Pyruvate. Oxaloacetate <=> Pyruvate + CO2 (R00217, EC 4.1.1.112). Catalysed by oxaloacetate decarboxylase: KMZ68_16220.
* Acetyl-CoA => Malonyl-CoA. ATP + Acetyl-CoA + HCO3- <=> ADP + Orthophosphate + Malonyl-CoA (R00742, EC 6.4.1.2). Catalysed by acetyl-CoA carboxylase, biotin carboxylase subunit: accC (KMZ68_12510); acetyl-CoA carboxylase carboxyl transferase subunit alpha: KMZ68_25155; acetyl-CoA carboxylase carboxyl transferase subunit beta: accD (KMZ68_00400); acetyl-CoA carboxylase biotin carboxyl carrier protein: accB (KMZ68_12515).
* Acetyl-CoA <=> Acetate. Acetyl-CoA + Propanoate <=> Acetate + Propanoyl-CoA (R00928, EC 2.8.3.1). Catalysed by propionate CoA-transferase: KMZ68_25640.
* Acetyl-CoA => alpha-Isopropylmalate. alpha-Isopropylmalate + CoA <=> Acetyl-CoA + 3-Methyl-2-oxobutanoic acid + H2O (R01213, EC 2.3.3.13). Catalysed by 2-isopropylmalate synthase: cimA (KMZ68_10805), KMZ68_20480.
* (R)-Lactate => Pyruvate. (R)-Lactate + 2 Ferricytochrome c <=> Pyruvate + 2 Ferrocytochrome c + 2 H+ (R00197, EC 1.1.2.4). Catalysed by D-lactate dehydrogenase (cytochrome): KMZ68_20805.
* Oxaloacetate <=> Phosphoenolpyruvate. ATP + Oxaloacetate <=> ADP + Phosphoenolpyruvate + CO2 (R00341, EC 4.1.1.49). Catalysed by phosphoenolpyruvate carboxykinase (ATP): KMZ68_24510.
* Phosphoenolpyruvate => Pyruvate. Nucleoside triphosphate + Pyruvate <=> NDP + Phosphoenolpyruvate (R02320, EC 2.7.1.40). Catalysed by pyruvate kinase: pyk.
* (S)-Malate <=> Fumarate. (S)-Malate <=> Fumarate + H2O (R01082, EC 4.2.1.2). Catalysed by fumarate hydratase, class I: KMZ68_18160; fumarate hydratase, class II: fumC (KMZ68_20690).
* (S)-Lactate => Pyruvate. (S)-Lactate + 2 Ferricytochrome c <=> Pyruvate + 2 Ferrocytochrome c + 2 H+ (R00196, EC 1.1.2.3). Catalysed by L-lactate dehydrogenase (cytochrome): KMZ68_21305, KMZ68_21460.
* Acetaldehyde <=> Acetate. Acetaldehyde + NAD+ + H2O <=> Acetate + NADH + H+ (R00710, EC 1.2.1.3). Catalysed by aldehyde dehydrogenase (NAD+): KMZ68_09055.
* Ethanol <=> Acetaldehyde. Ethanol + NAD+ <=> Acetaldehyde + NADH + H+ (R00754, EC 1.1.1.1). Catalysed by alcohol dehydrogenase: KMZ68_08840, KMZ68_16845; S-(hydroxymethyl)glutathione dehydrogenase / alcohol dehydrogenase: KMZ68_23975, KMZ68_16275; alcohol dehydrogenase, propanol-preferring: KMZ68_12010, KMZ68_19335, KMZ68_08840.
* (R)-S-Lactoylglutathione => (R)-Lactate. (R)-S-Lactoylglutathione + H2O <=> Glutathione + (R)-Lactate (R01736, EC 3.1.2.6). Catalysed by hydroxyacylglutathione hydrolase: gloB (KMZ68_25260), KMZ68_25580.
* (R)-Lactaldehyde <=> Methylglyoxal. (R)-Lactaldehyde + NAD+ <=> Methylglyoxal + NADH + H+ (R02527, EC 1.1.1.79). Catalysed by glyoxylate/hydroxypyruvate reductase: KMZ68_22810.
* (R)-S-Lactoylglutathione <=> Methylglyoxal. (R)-S-Lactoylglutathione <=> Glutathione + Methylglyoxal (R02530, EC 4.4.1.5). Catalysed by lactoylglutathione lyase: KMZ68_12955.

## Compounds on the reference map, across all species
Pyruvate; Acetyl-CoA; Acetate; Oxaloacetate; Succinate; Formate; Thiamin diphosphate; Phosphoenolpyruvate; Malonyl-CoA; Acetaldehyde; Fumarate; (S)-Malate; (S)-Lactate; Acetyl phosphate; (R)-Lactate; Acetoacetyl-CoA; (S)-Lactaldehyde; Ethanol; Methylglyoxal; (R)-Lactaldehyde; (R)-2-Hydroxybutane-1,2,4-tricarboxylate; (R)-2-Ethylmalate; alpha-Isopropylmalate; Acetylenedicarboxylate; (R)-S-Lactoylglutathione; 2-Hydroxyethylenedicarboxylate; 2-(alpha-Hydroxyethyl)thiamine diphosphate; Acetyl adenylate; 2-Propylmalate; Enzyme N6-(lipoyl)lysine; Enzyme N6-(dihydrolipoyl)lysine; [Dihydrolipoyllysine-residue acetyltransferase] S-acetyldihydrolipoyllysine

## Modules complete in this genome
* CAM (Crassulacean acid metabolism), dark (M00168)
* Pyruvate oxidation, pyruvate => acetyl-CoA (M00307)
* CAM (Crassulacean acid metabolism), light (M00169)

## Related pathways
* Glycolysis / Gluconeogenesis; Citrate cycle (TCA cycle); Fatty acid biosynthesis; Alanine, aspartate and glutamate metabolism; Glycine, serine and threonine metabolism; Valine, leucine and isoleucine biosynthesis; Lysine biosynthesis; Glyoxylate and dicarboxylate metabolism; Propanoate metabolism; Butanoate metabolism; Nicotinate and nicotinamide metabolism
